Coenzyme F0 biosynthesis in Pilimelia terevasa

Class: Cofactor biosynthesis. Proteins placed by automatic annotation (unreviewed entries).

Member: 5-amino-6-(D-ribitylamino)uracil--L-tyrosine 4-hydroxyphenyl transferase (EC 2.5.1.147); 7,8-didemethyl-8-hydroxy-5-deazariboflavin synthase (EC 4.3.1.32). Genes: fbiC (GCM10010124_04980, A0A8J3BFA3)
  5-amino-6-(D-ribitylamino)uracil + L-tyrosine + S-adenosyl-L-methionine = 5-amino-5-(4-hydroxybenzyl)-6-(D-ribitylimino)-5,6-dihydrouracil + 2-iminoacetate + 5'-deoxyadenosine + L-methionine + H(+) [RHEA:55200]
  5-amino-5-(4-hydroxybenzyl)-6-(D-ribitylimino)-5,6-dihydrouracil + S-adenosyl-L-methionine = 7,8-didemethyl-8-hydroxy-5-deazariboflavin + 5'-deoxyadenosine + L-methionine + NH4(+) + H(+) [RHEA:55204]
